Organism: Arthrobacter echini. Proteins placed by automatic annotation (unreviewed entries).

Member. Genes: E8P82_04900 (A0A4S5E769), FQ377_10115 (A0A5D0XQE2)
  a CDP-1,2-diacyl-sn-glycerol + 1D-myo-inositol 3-phosphate = a 1,2-diacyl-sn-glycero-3-phospho-(1D-myo-inositol-3-phosphate) + CMP + H(+) [RHEA:60504]
  1,2-di-(9Z-octadecenoyl)-sn-glycero-3-cytidine-5'-diphosphate + 1D-myo-inositol 3-phosphate = 1,2-di-(9Z-octadecenoyl)-sn-glycero-3-phospho-(1D-myo-inositol-3-phosphate) + CMP + H(+) [RHEA:61216]

Pathway: phosphatidylinositol phosphate biosynthesis (phospholipid metabolism) in Arthrobacter echini.
